MapMan bin: Protein biosynthesis > mRNA quality control > NGD No-Go Decay > DOM34-HBS1 aberrant mRNA detection complex
Species: Coffea canephora
Database: MapMan bin assignment (PLAZA 5.0)
Identifier: 17.3.3.1
Parent bin: Protein biosynthesis > mRNA quality control > NGD No-Go Decay
Child terms with annotated genes: Protein biosynthesis > mRNA quality control > NGD No-Go Decay > DOM34-HBS1 aberrant mRNA detection complex > component DOM34/LML1 (2); Protein biosynthesis > mRNA quality control > NGD No-Go Decay > DOM34-HBS1 aberrant mRNA detection complex > GTPase component HBS1/SPL33/SKI7 (1)

Protein biosynthesis > mRNA quality control > NGD No-Go Decay > DOM34-HBS1 aberrant mRNA detection complex > component DOM34/LML1 (2):
Cc02_g09230, Cc02_g09220

Protein biosynthesis > mRNA quality control > NGD No-Go Decay > DOM34-HBS1 aberrant mRNA detection complex > GTPase component HBS1/SPL33/SKI7 (1):
- Cc04_g07010
